A KEGG organism pathway
Organism: Artibeus jamaicensis (Jamaican fruit-eating bat) (Eukaryotes > Animals > Mammals > Chiroptera)
Derived from the reference map by orthology, which does not show that the pathway is active here.

## Interactions and regulation (reference wiring, genes placed by orthology)
Key: -> activation, -| inhibition, => induced expression, =| repressed expression, --- binding, -+- dissociation, ..> indirect effect, -/- lost interaction, ... state change.
CACNA1G/CACNA1H/CACNA1I is linked to TRPC1/TRPC4/TRPC5 (relation type not given)
GABBR2/GABBR1 is linked to KCNJ11 group (KCNJ11, KCNJ3, KCNJ6, KCNJ9, KCNJ5) (relation type not given)
Estradiol-17beta is linked to KISS1 (relation type not given)
KISS1 is linked to KISS1R (relation type not given)
KISS1R is linked to GNAQ/GNA11, PIK3R2 group (PIK3R2, PIK3R3, PIK3R1, PIK3CA, PIK3CB, PIK3CD) and ARRB1/ARRB2 (relation type not given)
GNAQ/GNA11 is linked to PLCB3 group (PLCB3, PLCB4, PLCB1, PLCB2) (relation type not given)
PLCB3 group is linked to Diacylglycerol and D-myo-Inositol 1,4,5-trisphosphate (relation type not given)
Diacylglycerol is linked to PRKCA/PRKCB/PRKCG, TRPC1/TRPC4/TRPC5 and KCNJ11 group (relation type not given)
PRKCA/PRKCB/PRKCG is linked to HRAS/KRAS/NRAS and KCNN1 group (KCNN1, KCNN2, KCNN3, KCNN4) (relation type not given)
HRAS/KRAS/NRAS is linked to RAF1 (relation type not given)
RAF1 is linked to MAP2K1/MAP2K2 (relation type not given)
MAP2K1/MAP2K2 is linked to MAPK3/MAPK1 (relation type not given)
MAPK3/MAPK1 is linked to GNRH1 (relation type not given)
D-myo-Inositol 1,4,5-trisphosphate is linked to ITPR1/ITPR2/ITPR3 (relation type not given)
ITPR1/ITPR2/ITPR3 is linked to Calcium cation (relation type not given)
Calcium cation is linked to PRKCA/PRKCB/PRKCG (relation type not given)
ARRB1/ARRB2 is linked to MAPK3/MAPK1 (relation type not given)
PIK3R2 group is linked to AKT2/AKT3/AKT1 (relation type not given)
AKT2/AKT3/AKT1 is linked to GNRH1 (relation type not given)
Testosterone is linked to KISS1 (relation type not given)
Estradiol-17beta is linked to ESR2 and GPER1 (relation type not given)
ESR2 is linked to CACNA1G, CACNA1H and CACNA1I (relation type not given)

## Genes
PIK3CA (119043036): phosphatidylinositol 4,5-bisphosphate 3-kinase catalytic subunit alpha isoform [K00922; EC 2.7.1.153]
PIK3CB (119044861): phosphatidylinositol 4,5-bisphosphate 3-kinase catalytic subunit beta isoform isoform X1 [K00922; EC 2.7.1.153]
PIK3CD (119064089): phosphatidylinositol 4,5-bisphosphate 3-kinase catalytic subunit delta isoform isoform X1 [K00922; EC 2.7.1.153]
PIK3R2 (119046830): phosphatidylinositol 3-kinase regulatory subunit beta [K02649]
PIK3R3 (119052227): phosphatidylinositol 3-kinase regulatory subunit gamma isoform X1 [K02649]
PIK3R1 (119053288): phosphatidylinositol 3-kinase regulatory subunit alpha isoform X1 [K02649]
PRKCA (119036326): protein kinase C alpha type [K02677; EC 2.7.11.13]
HRAS (119062206): GTPase HRas isoform X1 [K02833]
GPER1 (119043771): G-protein coupled estrogen receptor 1 [K04246]
RAF1 (119044815): RAF proto-oncogene serine/threonine-protein kinase [K04366; EC 2.7.11.1]
MAP2K1 (119057101): dual specificity mitogen-activated protein kinase kinase 1 [K04368; EC 2.7.12.2]
MAP2K2 (119063754): dual specificity mitogen-activated protein kinase kinase 2 [K04369; EC 2.7.12.2]
MAPK3 (119040930): mitogen-activated protein kinase 3 [K04371; EC 2.7.11.24]
MAPK1 (119059157): mitogen-activated protein kinase 1 [K04371; EC 2.7.11.24]
ARRB1 (119038948): beta-arrestin-1 isoform X1 [K04439]
ARRB2 (119043197): beta-arrestin-2 isoform X1 [K04439]
AKT2 (119040479): RAC-beta serine/threonine-protein kinase [K04456; EC 2.7.11.1]
AKT3 (119053408): RAC-gamma serine/threonine-protein kinase [K04456; EC 2.7.11.1]
AKT1 (119063115): RAC-alpha serine/threonine-protein kinase [K04456; EC 2.7.11.1]
GABBR2 (119045908): gamma-aminobutyric acid type B receptor subunit 2 [K04615]
GABBR1 (119065154): gamma-aminobutyric acid type B receptor subunit 1 isoform X1 [K04615]
GNAQ (119052107): guanine nucleotide-binding protein G(q) subunit alpha [K04634]
GNA11 (119063760): guanine nucleotide-binding protein subunit alpha-11 [K04635]
CACNA1C (119051688): voltage-dependent L-type calcium channel subunit alpha-1C isoform X4 [K04850]
CACNA1D (119041393): voltage-dependent L-type calcium channel subunit alpha-1D isoform X7 [K04851]
CACNA1F (119059521): voltage-dependent L-type calcium channel subunit alpha-1F [K04853]
CACNA1G (119037442): voltage-dependent T-type calcium channel subunit alpha-1G isoform X4 [K04854]
CACNA1H (119058149): voltage-dependent T-type calcium channel subunit alpha-1H [K04855]
CACNA1I (119060520): voltage-dependent T-type calcium channel subunit alpha-1I isoform X1 [K04856]
CACNA1S (119060725): voltage-dependent L-type calcium channel subunit alpha-1S [K04857]
KCNN1 (119046826): potassium intermediate/small conductance calcium-activated channel subfamily N member 1 [K04942]
KCNN2 (119065112): potassium intermediate/small conductance calcium-activated channel subfamily N member 2 [K04943]
KCNN3 (119061786): potassium intermediate/small conductance calcium-activated channel subfamily N member 3 [K04944]
KCNN4 (119054439): intermediate conductance calcium-activated potassium channel protein 4 [K04945]
HCN1 (119049157): hyperpolarization activated cyclic nucleotide-gated potassium channel 1 [K04954]
HCN2 (119044612): hyperpolarization activated cyclic nucleotide-gated potassium channel 2 [K04955]
HCN3 (119039716): hyperpolarization activated cyclic nucleotide-gated potassium channel 3 [K04956]
ITPR1 (119036740): inositol 1,4,5-trisphosphate receptor type 1 isoform X1 [K04958]
ITPR2 (119048995): inositol 1,4,5-trisphosphate receptor type 2 isoform X1 [K04959]
ITPR3 (119041225): inositol 1,4,5-trisphosphate receptor type 3 isoform X1 [K04960]
TRPC1 (119055253): transient receptor potential cation channel subfamily C member 1 [K04964]
TRPC4 (119044394): transient receptor potential cation channel subfamily C member 4 [K04967]
TRPC5 (119047164): transient receptor potential cation channel subfamily C member 5 [K04968]
KCNJ3 (119047907): G protein-activated inward rectifier potassium channel 1 isoform X1 [K04997]
KCNJ5 (119046323): G protein-activated inward rectifier potassium channel 4 [K04999]
KCNJ6 (119035740): G protein-activated inward rectifier potassium channel 2 [K05000]
KCNJ9 (119048476): G protein-activated inward rectifier potassium channel 3 [K05002]
KCNJ11 (119053057): potassium inwardly-rectifying channel subfamily J member 11 [K05004]
GNRH1 (119062479): gonadotropin-releasing hormone [K05252]
PLCB3 (119045446): 1-phosphatidylinositol 4,5-bisphosphate phosphodiesterase beta-3 isoform X1 [K05858; EC 3.1.4.11]
PLCB4 (119057279): 1-phosphatidylinositol 4,5-bisphosphate phosphodiesterase beta-4 isoform X1 [K05858; EC 3.1.4.11]
PLCB1 (119057282): 1-phosphatidylinositol 4,5-bisphosphate phosphodiesterase beta-1 isoform X1 [K05858; EC 3.1.4.11]
PLCB2 (119061296): 1-phosphatidylinositol 4,5-bisphosphate phosphodiesterase beta-2 [K05858; EC 3.1.4.11]
SPP1 (119040120): osteopontin [K06250]
KRAS (119048987): GTPase KRas isoform X1 [K07827]
NRAS (119041711): GTPase NRas [K07828]
KISS1R (119044578): kiSS-1 receptor [K08374]
119045987: lutropin subunit beta [K08521]
CGA (119048400): glycoprotein hormones alpha chain [K08522]
ESR2 (119059984): estrogen receptor beta isoform X1 [K08551]
PRKCB (119043241): protein kinase C beta type isoform X1 [K19662; EC 2.7.11.13]
PRKCG (119036009): protein kinase C gamma type [K19663; EC 2.7.11.13]
KISS1 (119055069): metastasis-suppressor KiSS-1 [K23140]

This pathway is GnRH secretion - Artibeus jamaicensis (Jamaican fruit-eating bat).
KEGG pathway ajm04929
Class: Organismal Systems > Endocrine system
